Organism: Bacteroides fragilis NCTC 9343. Proteins placed by automatic annotation (unreviewed entries).

Sub-pathway: L-tryptophan from chorismate
Step 3 of 5: phosphoribosylanthranilate isomerase (EC 5.3.1.24). Genes: trpF (BF9343_2594, Q5LBZ3)
  N-(5-phospho-beta-D-ribosyl)anthranilate = 1-(2-carboxyphenylamino)-1-deoxy-D-ribulose 5-phosphate [RHEA:21540]
Step 4 of 5: indole-3-glycerol-phosphate synthase (EC 4.1.1.48). Genes: trpC (BF9343_2593, Q5LBZ4)
  1-(2-carboxyphenylamino)-1-deoxy-D-ribulose 5-phosphate + H(+) = (1S,2R)-1-C-(indol-3-yl)glycerol 3-phosphate + CO2 + H2O [RHEA:23476]
Step 5 of 5: tryptophan synthase (EC 4.2.1.20). Genes: trpB (BF9343_1133, Q5LG27)
  (1S,2R)-1-C-(indol-3-yl)glycerol 3-phosphate + L-serine = D-glyceraldehyde 3-phosphate + L-tryptophan + H2O [RHEA:10532]

Pathway: L-tryptophan biosynthesis (amino-acid biosynthesis) in Bacteroides fragilis NCTC 9343.
